EMBL GEMs Leucobacter musarum subsp musarum CBX152: Alanine and Aspartate Metabolism
Organism: Leucobacter musarum subsp musarum CBX152
6 reactions and 10 genes.
The model file names no subsystems; reactions are grouped by the subsystem or pathway that their identifiers have in BiGG, VMH, KEGG or MetaCyc, so a group may be only a fragment of its pathway.

reaction | equation | compartment | EC | gene rule | PMID
ALAR: Alanine racemase | L-Alanine ⇌ D-Alanine | cytosol | 5.1.1.1 | WP_053351375.1 or WP_053351591.1 | -
ALATA_L: L-alanine transaminase | 2-Oxoglutarate + L-Alanine ⇌ L-Glutamate + Pyruvate | cytosol | 2.6.1.2 | WP_053353379.1 or WP_082309472.1 | -
ASPTA: Aspartate transaminase | 2-Oxoglutarate + L-Aspartate ⇌ L-Glutamate + Oxaloacetate | cytosol | 2.6.1.1 | WP_053352675.1 or WP_053353379.1 or WP_053353488.1 or WP_082309323.1 or WP_082309472.1 | -
ASNN: L-asparaginase | L-Asparagine + H2O → L-Aspartate + Ammonium | cytosol | 3.5.1.38 | WP_053352878.1 | -
ASPO1: L-aspartate oxidase | L-Aspartate + H2O + O2 → Hydrogen peroxide + Ammonium + Oxaloacetate | cytosol | 1.4.3.2 | WP_053351899.1 | -
ASPT: L-aspartase | L-Aspartate → Fumarate + Ammonium | cytosol | 4.3.1.1 | WP_053353499.1 | -

Genes: WP_053351375.1, WP_053351591.1, WP_053353379.1, WP_082309472.1, WP_053352878.1, WP_053351899.1, WP_053353499.1, WP_053352675.1, WP_053353488.1, WP_082309323.1